S-adenosyl-L-methionine biosynthesis in Corallococcus exiguus

Class: Amino-acid biosynthesis. Proteins placed by automatic annotation (unreviewed entries).

Sub-pathway: S-adenosyl-L-methionine from L-methionine
Step 1 of 1: methionine adenosyltransferase (EC 2.5.1.6). Genes: metK (GTZ93_20845, A0A7X5BST0)
  L-methionine + ATP + H2O = S-adenosyl-L-methionine + phosphate + diphosphate [RHEA:21080]
